Complex: Predicted complex CBR4-CYP24A1-HSD17B8-MOCOS and others
Organism: Homo sapiens
Complex Portal accession: CPX-19838

Components:
1. CYP24A1 (1,25-dihydroxyvitamin D(3) 24-hydroxylase, mitochondrial, UniProt Q07973)
2. SUSD4 (Sushi domain-containing protein 4, UniProt Q5VX71)
3. CBR4 (3-oxoacyl-[acyl-carrier-protein] reductase, UniProt Q8N4T8)
4. HSD17B8 ((3R)-3-hydroxyacyl-CoA dehydrogenase, UniProt Q92506)
5. MOCOS (Molybdenum cofactor sulfurase, UniProt Q96EN8)

hu.MAP: huMAP3_00107.1
Evidence: machine learning method evidence used in automatic assertion (ECO:0008004)